Cysteine Metabolism in Cellulomonas gilvus ATCC 13127
Subsystem of EMBL GEMs Cellulomonas gilvus ATCC 13127, a genome-scale metabolic model of Cellulomonas gilvus ATCC 13127. It holds 10 reactions and 15 genes.
The model file names no subsystems; reactions are grouped by the subsystem or pathway that their identifiers have in BiGG, VMH, KEGG or MetaCyc, so a group may be only a fragment of its pathway.

reaction | equation | compartment | EC | gene rule | PMID
Alanyl aminopeptidase (cys-gly) | Cys-Gly + H2O -> L-Cysteine + Glycine | cytosol | 3.4.13.18 | WP_013883438.1 or WP_013884218.1 | -
Cysteine transaminase | 2-Oxoglutarate + L-Cysteine <-> L-Glutamate + Mercaptopyruvate | cytosol | 2.6.1.3 | WP_013882760.1 | -
Sulfate adenyltransferase | ATP + GTP + H2O + Sulfate -> Adenosine 5'-phosphosulfate + GDP + Phosphate + Diphosphate | cytosol | 2.7.7.4 | WP_013882844.1 or (WP_013883129.1 and WP_013883533.1) | -
Adenylyl-sulfate kinase | Adenosine 5'-phosphosulfate + ATP -> ADP + H+ + 3'-Phosphoadenylyl sulfate | cytosol | 2.7.1.25 | WP_013882998.1 or WP_013883123.1 or (WP_013883129.1 and WP_013883533.1) | -
Phosphoadenylyl-sulfate reductase (thioredoxin) | 3'-Phosphoadenylyl sulfate + Reduced thioredoxin -> 2 H+ + Adenosine 3',5'-bisphosphate + Sulfite + Oxidized thioredoxin | cytosol | 1.8.4.8 | WP_013882298.1 or WP_013883534.1 or WP_013884245.1 | -
3',5'-bisphosphate nucleotidase | H2O + Adenosine 3',5'-bisphosphate -> AMP + Phosphate | cytosol | 3.1.3.7 | WP_013883127.1 | -
Sulfite reductase  NADPH2 | 5 H+ + 3 NADPH + Sulfite -> 3 H2O + Hydrogen sulfide + 3 NADP+ | cytosol | 1.8.1.2 | - | -
Cysteine synthase | O-Acetyl-L-serine + Hydrogen sulfide -> Acetate + L-Cysteine + H+ | cytosol | 2.5.1.65 | WP_013884204.1 | -
Serine O-acetyltransferase | Acetyl-CoA + L-Serine <-> O-Acetyl-L-serine + CoA | cytosol | 2.3.1.30 | WP_013884205.1 | -
O-acetyl-L-serine sulfhydrylase | O-Acetyl-L-serine + Thiosulfate -> Acetate + S-Sulfo-L-cysteine | cytosol | 2.5.1.47 | WP_013882507.1 | -